Organism: Thiorhodovibrio frisius. Proteins placed by automatic annotation (unreviewed entries).

Sub-pathway: D-ribose 5-phosphate from D-ribulose 5-phosphate (non-oxidative stage)
Step 1 of 1: ribose-5-phosphate isomerase (EC 5.3.1.6). Genes: rpiA (Thi970DRAFT_01766, H8Z228)
  aldehydo-D-ribose 5-phosphate = D-ribulose 5-phosphate [RHEA:14657]

Sub-pathway: D-glyceraldehyde 3-phosphate and beta-D-fructose 6-phosphate from D-ribose 5-phosphate and D-xylulose 5-phosphate (non-oxidative stage)
Step 2 of 3: transaldolase (EC 2.2.1.2). Genes: tal (Thi970DRAFT_02909, H8Z269)
  D-sedoheptulose 7-phosphate + D-glyceraldehyde 3-phosphate = D-erythrose 4-phosphate + beta-D-fructose 6-phosphate [RHEA:17053]

Sub-pathway: D-ribulose 5-phosphate from D-glucose 6-phosphate (oxidative stage)
Step 1 of 3: glucose-6-phosphate dehydrogenase (NADP(+)) (EC 1.1.1.49); glucose-6-phosphate dehydrogenase [NAD(P)(+)] (EC 1.1.1.363). Genes: zwf (Thi970DRAFT_00573, H8YWV7), zwf (Thi970DRAFT_02154, H8YYZ1)
  D-glucose 6-phosphate + NADP(+) = 6-phospho-D-glucono-1,5-lactone + NADPH + H(+) [RHEA:15841]
Step 2 of 3: 6-phosphogluconolactonase (EC 3.1.1.31). Genes: pgl (Thi970DRAFT_01532, H8Z0U6)
  6-phospho-D-glucono-1,5-lactone + H2O = 6-phospho-D-gluconate + H(+) [RHEA:12556]

Not placed at a step:
Other members. Genes: Thi970DRAFT_00574 (H8YWV8)

Pathway: pentose phosphate pathway (carbohydrate degradation) in Thiorhodovibrio frisius.
